Pathway: Integrated stress response (ISR) signaling pathway - Nostoc carneum
KEGG pathway ncw04156
Organism: Nostoc carneum (Prokaryotes > Bacteria > Cyanobacteriota > Nostoc)
Derived from the reference map by orthology, which does not show that the pathway is active here.
Only part of this genome's gene assignments is listed here.
Class: Cellular Processes > Cell growth and death

Genes:
dnaK (NIES2107_09820): DnaK-type molecular chaperone DnaK [K04043]
